Lipoprotein biosynthesis (diacylglyceryl transfer) in Chromatocurvus halotolerans

Class: Protein modification. Proteins placed by automatic annotation (unreviewed entries).

Member: phosphatidylglycerol--prolipoprotein diacylglyceryl transferase (EC 2.5.1.145). Genes: lgt (EV688_10974, A0A4V2SBG1)
  L-cysteinyl-[prolipoprotein] + a 1,2-diacyl-sn-glycero-3-phospho-(1'-sn-glycerol) = an S-1,2-diacyl-sn-glyceryl-L-cysteinyl-[prolipoprotein] + sn-glycerol 1-phosphate + H(+) [RHEA:56712]
